Organism: Tsuneonella mangrovi C9-11, genome GCF_002269345.1 (Alphaproteobacteria); 11 of 11 orthologous groups of one pathway present.

- MurA, UDP-N-acetylglucosamine enolpyruvyl transferase (COG0766; EC 2.5.1.7): CJO11_RS06315 (WP_095011952.1, 427 aa)
  phosphoenolpyruvate + UDP-N-acetyl-alpha-D-glucosamine = UDP-N-acetyl-3-O-(1-carboxyvinyl)-alpha-D-glucosamine + phosphate
- MurB, UDP-N-acetylmuramate dehydrogenase (COG0812; 1.3.1.98): CJO11_RS04080 (WP_095011568.1, 322 aa)
  UDP-N-acetyl-alpha-D-muramate + NADP(+) = UDP-N-acetyl-3-O-(1-carboxyvinyl)-alpha-D-glucosamine + NADPH + H(+)
- MurC, UDP-N-acetylmuramate-alanine ligase (COG0773; EC 6.3.2.8): CJO11_RS02510 (WP_095011296.1, 478 aa), CJO11_RS04085 (WP_095011569.1, 473 aa)
  UDP-N-acetyl-alpha-D-muramate + L-alanine + ATP = UDP-N-acetyl-alpha-D-muramoyl-L-alanine + ADP + phosphate + H(+)
- MurD, UDP-N-acetylmuramoylalanine-D-glutamate ligase (COG0771; EC 6.3.2.9): CJO11_RS04100 (WP_095011572.1, 453 aa)
  UDP-N-acetyl-alpha-D-muramoyl-L-alanine + D-glutamate + ATP = UDP-N-acetyl-alpha-D-muramoyl-L-alanyl-D-glutamate + ADP + phosphate + H(+)
- MurE, UDP-N-acetylmuramyl tripeptide synthase (COG0769; EC 6.3.2.13): CJO11_RS04115 (WP_095011575.1, 489 aa)
  UDP-N-acetyl-alpha-D-muramoyl-L-alanyl-D-glutamate + meso-2,6-diaminopimelate + ATP = UDP-N-acetyl-alpha-D-muramoyl-L-alanyl-gamma-D-glutamyl-meso-2,6-diaminopimelate + ADP + phosphate + H(+)
- MurF, UDP-N-acetylmuramyl pentapeptide synthase (COG0770; EC 6.3.2.10): CJO11_RS04110 (WP_095011574.1, 490 aa)
  UDP-N-acetyl-alpha-D-muramoyl-L-alanyl-gamma-D-glutamyl-L-lysine + D-alanyl-D-alanine + ATP = UDP-N-acetyl-alpha-D-muramoyl-L-alanyl-gamma-D-glutamyl-L-lysyl-D-alanyl-D-alanine + ADP + phosphate + H(+)
- Rfe, UDP-N-acetylmuramyl pentapeptide phosphotransferase/UDP-N-acetylglucosamine-1-phosphate transferase (COG0472; EC 2.7.8.13): CJO11_RS04105 (WP_095011573.1, 356 aa)
  UDP-N-acetyl-alpha-D-muramoyl-L-alanyl-gamma-D-glutamyl-L-lysyl-D-alanyl-D-alanine + di-trans,octa-cis-undecaprenyl phosphate = Mur2Ac(oyl-L-Ala-gamma-D-Glu-L-Lys-D-Ala-D-Ala)-di-trans,octa-cis-undecaprenyl diphosphate + UMP
- MurG, UDP-N-acetylglucosamine:LPS N-acetylglucosamine transferase (COG0707; EC 2.4.1.227): CJO11_RS04090 (WP_095011570.1, 398 aa)
  Mur2Ac(oyl-L-Ala-gamma-D-Glu-L-Lys-D-Ala-D-Ala)-di-trans,octa-cis-undecaprenyl diphosphate + UDP-N-acetyl-alpha-D-glucosamine = beta-D-GlcNAc-(1->4)-Mur2Ac(oyl-L-Ala-gamma-D-Glu-L-Lys-D-Ala-D-Ala)-di-trans,octa-cis-undecaprenyl diphosphate + UDP + H(+)
- MurI, Glutamate racemase (COG0796; EC 5.1.1.3): CJO11_RS02185 (WP_095011240.1, 264 aa)
  L-glutamate = D-glutamate
- DdlA, D-alanine-D-alanine ligase (COG1181; EC 6.3.2.4): CJO11_RS04075 (WP_205651104.1, 322 aa)
  2 D-alanine + ATP = D-alanyl-D-alanine + ADP + phosphate + H(+)
- Alr, Alanine racemase (COG0787; EC 5.1.1.1): CJO11_RS00280 (WP_095010905.1, 346 aa)
  L-alanine = D-alanine

Pathway or system: Mureine biosynthesis.
